Thiamine diphosphate biosynthesis in Larkinella knui

Class: Cofactor biosynthesis. Proteins placed by automatic annotation (unreviewed entries).

Sub-pathway: 4-methyl-5-(2-phosphoethyl)-thiazole from 5-(2-hydroxyethyl)-4-methylthiazole
Step 1 of 1: hydroxyethylthiazole kinase (EC 2.7.1.50). Genes: thiM (EHT87_23400, A0A3P1CEY0)
  5-(2-hydroxyethyl)-4-methylthiazole + ATP = 4-methyl-5-(2-phosphooxyethyl)-thiazole + ADP + H(+) [RHEA:24212]

Sub-pathway: thiamine phosphate from 4-amino-2-methyl-5-diphosphomethylpyrimidine and 4-methyl-5-(2-phosphoethyl)-thiazole
Step 1 of 1: thiamine phosphate synthase (EC 2.5.1.3). Genes: thiE (EHT87_23405, A0A3P1CDY2)
  4-methyl-5-(2-phosphooxyethyl)-thiazole + 4-amino-2-methyl-5-(diphosphooxymethyl)pyrimidine + H(+) = thiamine phosphate + diphosphate [RHEA:22328]
  2-(2-carboxy-4-methylthiazol-5-yl)ethyl phosphate + 4-amino-2-methyl-5-(diphosphooxymethyl)pyrimidine + 2 H(+) = thiamine phosphate + CO2 + diphosphate [RHEA:47848]
  2-[(2R,5Z)-2-carboxy-4-methylthiazol-5(2H)-ylidene]ethyl phosphate + 4-amino-2-methyl-5-(diphosphooxymethyl)pyrimidine + 2 H(+) = thiamine phosphate + CO2 + diphosphate [RHEA:47844]

Sub-pathway: thiamine diphosphate from thiamine phosphate
Step 1 of 1: thiamine-phosphate kinase (EC 2.7.4.16). Genes: thiL (EHT87_20865, A0A3P1CH11)
  thiamine phosphate + ATP = thiamine diphosphate + ADP [RHEA:15913]

Not placed at a step:
Member: aminopyrimidine aminohydrolase (EC 3.5.99.2). Genes: tenA (EHT87_23415, A0A3P1CDQ9)
  4-amino-5-aminomethyl-2-methylpyrimidine + H2O = 4-amino-5-hydroxymethyl-2-methylpyrimidine + NH4(+) [RHEA:31799]
  thiamine + H2O = 5-(2-hydroxyethyl)-4-methylthiazole + 4-amino-5-hydroxymethyl-2-methylpyrimidine + H(+) [RHEA:17509]
